L-kynurenine degradation in Shouchella lonarensis

Class: Amino-acid degradation. Proteins placed by automatic annotation (unreviewed entries).

Sub-pathway: L-alanine and anthranilate from L-kynurenine
Step 1 of 1: kynureninase (EC 3.7.1.3). Genes: kynU (SAMN05421737_103190, A0A1G6HDN3)
  3-hydroxy-L-kynurenine + H2O = 3-hydroxyanthranilate + L-alanine + H(+) [RHEA:25143]
  L-kynurenine + H2O = anthranilate + L-alanine + H(+) [RHEA:16813]
